A KEGG organism pathway
Organism: Comamonas kerstersii (Prokaryotes > Bacteria > Betaproteobacteria > Comamonas)
Genes are placed on KEGG's reference pathway by orthology. The organism may not use every step.

Reactions:
  UDP-alpha-D-galactose <=> UDP-glucose. UDP-glucose <=> UDP-alpha-D-galactose (R00291, EC 5.1.3.2). Catalysed by UDP-glucose 4-epimerase: B5M06_03350.
  D-Tagatose 6-phosphate <=> D-Tagatose 1,6-bisphosphate. D-Tagatose 6-phosphate + ATP <=> D-Tagatose 1,6-bisphosphate + ADP (R03236, EC 2.7.1.11). Catalysed by ATP-dependent phosphofructokinase / diphosphate-dependent phosphofructokinase: B5M06_02080.
  D-Glucose 1-phosphate <=> UDP-glucose. UTP + D-Glucose 1-phosphate <=> Diphosphate + UDP-glucose (R00289, EC 2.7.7.9). Catalysed by UTP--glucose-1-phosphate uridylyltransferase: B5M06_10125.

The pathway described above: Galactose metabolism - Comamonas kerstersii
KEGG pathway cke00052
Class: Metabolism > Carbohydrate metabolism
